2770504.3 (emmamglass/ProbioticsAndWomensHealth): Pyruvate metabolism
Organism: Gulosibacter hominis
6 reactions and 11 genes.
The model file names no subsystems; reactions are grouped by the subsystem or pathway that their identifiers have in BiGG, VMH, KEGG or MetaCyc, so a group may be only a fragment of its pathway.
Identifiers like krs:EQG70_15950 are KEGG genes, often of other species, which seem to stand in for this genome's matching genes.

1. Glyoxalase Ii, EC 3.1.2.6
   (R)-S-Lactoylglutathione + H2O <=> GSH + D-Lactate + H+  (cytosol)
   Genes: krs:EQG70_15950 or dfg:B0537_04190 or psw:LK03_14290 or apel:CA267_016620 or trz:GWP43_13970

2. ATP:acetate adenylyltransferase, EC 6.2.1.1
   Acetate + ATP => Acetyl adenylate + PPi  (cytosol)
   Genes: lse:F1C12_08540

3. Acetyl Adenylate:Coa Acetyltransferase, EC 6.2.1.1
   CoA + Acetyl adenylate <=> AMP + Acetyl-CoA + H+  (cytosol)
   Genes: lse:F1C12_08540

4. Pyruvate Formate Lyase, EC 2.3.1.54
   CoA + Pyruvate <=> Acetyl-CoA + Formate  (cytosol)
   Genes: dva:DAD186_05750 or asg:FB03_03550

5. NTP:pyruvate O2-phosphotransferase, EC 2.7.1.40
   NTP + Pyruvate <=> NDP + Phosphoenolpyruvate + H+  (cytosol)
   Genes: gor:KTR9_3150 or auw:AURUGA1_00833

6. (S)-Malate:(acceptor) oxidoreductase, EC 1.1.5.4
   FAD + L-Malate <=> Oxaloacetate + FADH2  (cytosol)
   Genes: lyd:D7I47_08205